Organism: Caballeronia cordobensis. Proteins placed by automatic annotation (unreviewed entries).

Member: phenylacetate--CoA ligase (EC 6.2.1.30). Genes: AWB70_04983 (A0A158IL08), AWB70_07298 (A0A158JRG7)
  2-phenylacetate + ATP + CoA = phenylacetyl-CoA + AMP + diphosphate [RHEA:20956]

Pathway: phenylacetate degradation (aromatic compound metabolism) in Caballeronia cordobensis.
